# Purine metabolism - Microbacterium resistens
KEGG pathway mrn00230
Organism: Microbacterium resistens (Prokaryotes > Bacteria > Actinomycetota > Microbacterium)
Genes are placed on KEGG's reference pathway by orthology. The organism may not use every step.
Class: Metabolism > Nucleotide metabolism

## De novo purine biosynthesis, PRPP + glutamine => IMP (module M00048, complete in this genome)
1. 5-Phospho-alpha-D-ribose 1-diphosphate + L-Glutamine => 5-Phosphoribosylamine. 5-Phosphoribosylamine + Diphosphate + L-Glutamate <=> L-Glutamine + 5-Phospho-alpha-D-ribose 1-diphosphate + H2O (R01072, EC 2.4.2.14). Catalysed by amidophosphoribosyltransferase: purF (K8F61_11680).
2. 5-Phosphoribosylamine => 5'-Phosphoribosylglycinamide. ATP + 5-Phosphoribosylamine + Glycine <=> ADP + Orthophosphate + 5'-Phosphoribosylglycinamide (R04144, EC 6.3.4.13). Catalysed by phosphoribosylamine---glycine ligase: purD (K8F61_11720).
3. 5'-Phosphoribosylglycinamide => 5'-Phosphoribosyl-N-formylglycinamide. 10-Formyltetrahydrofolate + 5'-Phosphoribosylglycinamide <=> Tetrahydrofolate + 5'-Phosphoribosyl-N-formylglycinamide (R04325, EC 2.1.2.2). Catalysed by phosphoribosylglycinamide formyltransferase 1: purN (K8F61_08925).
4. 5'-Phosphoribosyl-N-formylglycinamide => 2-(Formamido)-N1-(5'-phosphoribosyl)acetamidine. ATP + 5'-Phosphoribosyl-N-formylglycinamide + L-Glutamine + H2O <=> ADP + Orthophosphate + 2-(Formamido)-N1-(5'-phosphoribosyl)acetamidine + L-Glutamate (R04463, EC 6.3.5.3). Catalysed by phosphoribosylformylglycinamidine synthase subunit PurS: purS (K8F61_11845); phosphoribosylformylglycinamidine synthase subunit PurQ / glutaminase: purQ (K8F61_11850); phosphoribosylformylglycinamidine synthase subunit PurL: purL (K8F61_12295).
5. 2-(Formamido)-N1-(5'-phosphoribosyl)acetamidine => Aminoimidazole ribotide. ATP + 2-(Formamido)-N1-(5'-phosphoribosyl)acetamidine <=> ADP + Orthophosphate + Aminoimidazole ribotide (R04208, EC 6.3.3.1). Catalysed by phosphoribosylformylglycinamidine cyclo-ligase: purM (K8F61_11685).
6. Aminoimidazole ribotide => 5-Carboxyamino-1-(5-phospho-D-ribosyl)imidazole. ATP + Aminoimidazole ribotide + HCO3- <=> ADP + Orthophosphate + 5-Carboxyamino-1-(5-phospho-D-ribosyl)imidazole (R07404, EC 6.3.4.18). Catalysed by 5-(carboxyamino)imidazole ribonucleotide synthase: K8F61_08055.
7. 5-Carboxyamino-1-(5-phospho-D-ribosyl)imidazole <=> 1-(5-Phospho-D-ribosyl)-5-amino-4-imidazolecarboxylate (R07405, EC 5.4.99.18). Catalysed by 5-(carboxyamino)imidazole ribonucleotide mutase: purE (K8F61_08050).
8. 1-(5-Phospho-D-ribosyl)-5-amino-4-imidazolecarboxylate <=> 1-(5'-Phosphoribosyl)-5-amino-4-(N-succinocarboxamide)-imidazole. ATP + 1-(5-Phospho-D-ribosyl)-5-amino-4-imidazolecarboxylate + L-Aspartate <=> ADP + Orthophosphate + 1-(5'-Phosphoribosyl)-5-amino-4-(N-succinocarboxamide)-imidazole (R04591, EC 6.3.2.6). Catalysed by phosphoribosylaminoimidazole-succinocarboxamide synthase: K8F61_11780.
9. 1-(5'-Phosphoribosyl)-5-amino-4-(N-succinocarboxamide)-imidazole <=> 1-(5'-Phosphoribosyl)-5-amino-4-imidazolecarboxamide. 1-(5'-Phosphoribosyl)-5-amino-4-(N-succinocarboxamide)-imidazole <=> Fumarate + 1-(5'-Phosphoribosyl)-5-amino-4-imidazolecarboxamide (R04559, EC 4.3.2.2). Catalysed by adenylosuccinate lyase: purB (K8F61_14040).
10. 1-(5'-Phosphoribosyl)-5-amino-4-imidazolecarboxamide => 1-(5'-Phosphoribosyl)-5-formamido-4-imidazolecarboxamide. 10-Formyltetrahydrofolate + 1-(5'-Phosphoribosyl)-5-amino-4-imidazolecarboxamide <=> Tetrahydrofolate + 1-(5'-Phosphoribosyl)-5-formamido-4-imidazolecarboxamide (R04560, EC 2.1.2.3). Catalysed by phosphoribosylaminoimidazolecarboxamide formyltransferase / IMP cyclohydrolase: purH (K8F61_08920).
11. 1-(5'-Phosphoribosyl)-5-formamido-4-imidazolecarboxamide <=> IMP. IMP + H2O <=> 1-(5'-Phosphoribosyl)-5-formamido-4-imidazolecarboxamide (R01127, EC 3.5.4.10). Catalysed by phosphoribosylaminoimidazolecarboxamide formyltransferase / IMP cyclohydrolase: purH.

## Adenine ribonucleotide degradation, AMP => Urate (module M00958, complete in this genome)
1. AMP => IMP. Reaction R00181. No gene is listed for this step.
2. IMP => Inosine. IMP + H2O <=> Inosine + Orthophosphate (R01126, EC 3.1.3.5). Catalysed by 5'-nucleotidase: K8F61_17910; 5'-nucleotidase: K8F61_14995.
3. From the substrate of step 1: AMP => Adenosine. AMP + H2O <=> Adenosine + Orthophosphate (R00183, EC 3.1.3.5). Catalysed by 5'-nucleotidase: K8F61_17910; 5'-nucleotidase: K8F61_14995.
4. Adenosine => Inosine. Adenosine + H2O <=> Inosine + Ammonia (R01560, EC 3.5.4.4). Catalysed by adenosine deaminase: K8F61_08220.
5. Inosine <=> Hypoxanthine. Inosine + Orthophosphate <=> Hypoxanthine + alpha-D-Ribose 1-phosphate (R01863, EC 2.4.2.1). Catalysed by purine-nucleoside phosphorylase: K8F61_08125.
6. Hypoxanthine => Xanthine. Hypoxanthine + NAD+ + H2O <=> Xanthine + NADH + H+ (R01768, EC 1.17.1.4). Catalysed by xanthine dehydrogenase small subunit: K8F61_18170; xanthine dehydrogenase large subunit: xdhB (K8F61_18165).
7. Xanthine => Urate. Xanthine + NAD+ + H2O <=> Urate + NADH + H+ (R02103, EC 1.17.1.4). Catalysed by xanthine dehydrogenase small subunit: K8F61_18170; xanthine dehydrogenase large subunit: xdhB.

## Guanine ribonucleotide biosynthesis, IMP => GDP,GTP (module M00050, complete in this genome)
1. IMP => Xanthosine 5'-phosphate. IMP + NAD+ + H2O <=> Xanthosine 5'-phosphate + NADH + H+ (R01130, EC 1.1.1.205). Catalysed by IMP dehydrogenase: guaB (K8F61_17870), K8F61_17900.
2. Xanthosine 5'-phosphate => GMP. ATP + Xanthosine 5'-phosphate + Ammonia <=> AMP + Diphosphate + GMP (R01230, EC 6.3.5.2). Catalysed by GMP synthase (glutamine-hydrolysing): K8F61_16785, guaA (K8F61_17935). Alternatively: ATP + Xanthosine 5'-phosphate + L-Glutamine + H2O <=> AMP + Diphosphate + GMP + L-Glutamate (R01231, EC 6.3.5.2). Catalysed by GMP synthase (glutamine-hydrolysing): K8F61_16785, guaA.
3. GMP <=> GDP. ATP + GMP <=> ADP + GDP (R00332, EC 2.7.4.8). Catalysed by guanylate kinase: gmk (K8F61_04355).
4. GDP <=> GTP. ATP + GDP <=> ADP + GTP (R00330, EC 2.7.4.6). Catalysed by nucleoside-diphosphate kinase: ndk (K8F61_02950).

## Adenine ribonucleotide biosynthesis, IMP => ADP,ATP (module M00049, complete in this genome)
1. IMP => N6-(1,2-Dicarboxyethyl)-AMP. GTP + IMP + L-Aspartate <=> GDP + Orthophosphate + N6-(1,2-Dicarboxyethyl)-AMP (R01135, EC 6.3.4.4). Catalysed by adenylosuccinate synthase: K8F61_12935.
2. N6-(1,2-Dicarboxyethyl)-AMP => AMP. N6-(1,2-Dicarboxyethyl)-AMP <=> Fumarate + AMP (R01083, EC 4.3.2.2). Catalysed by adenylosuccinate lyase: purB.
3. AMP <=> ADP. ATP + AMP <=> 2 ADP (R00127, EC 2.7.4.3). Catalysed by adenylate kinase: K8F61_17655.
4. ADP <=> ATP. ATP + NDP <=> ADP + Nucleoside triphosphate (R00331, EC 2.7.4.6). Catalysed by nucleoside-diphosphate kinase: ndk.

## Deoxyribonucleotide biosynthesis, ADP/GDP/CDP/UDP => dATP/dGTP/dCTP/dUTP (module M00053, complete in this genome)
1. ADP => dADP. dADP + Thioredoxin disulfide + H2O <=> Thioredoxin + ADP (R02017, EC 1.17.4.1). Catalysed by ribonucleoside-diphosphate reductase alpha chain: nrdE (K8F61_00210); ribonucleoside-diphosphate reductase beta chain: nrdF (K8F61_00215).
2. dADP <=> dATP. ATP + dADP <=> ADP + dATP (R01137, EC 2.7.4.6). Catalysed by nucleoside-diphosphate kinase: ndk.
3. New starting compound: GDP => dGDP. dGDP + Thioredoxin disulfide + H2O <=> GDP + Thioredoxin (R02019, EC 1.17.4.1). Catalysed by ribonucleoside-diphosphate reductase alpha chain: nrdE; ribonucleoside-diphosphate reductase beta chain: nrdF.
4. dGDP <=> dGTP. ATP + dGDP <=> ADP + dGTP (R01857, EC 2.7.4.6). Catalysed by nucleoside-diphosphate kinase: ndk.
5. New starting compound: CDP => dCDP. dCDP + Thioredoxin disulfide + H2O <=> Thioredoxin + CDP (R02024, EC 1.17.4.1). Catalysed by ribonucleoside-diphosphate reductase alpha chain: nrdE; ribonucleoside-diphosphate reductase beta chain: nrdF.
6. dCDP => dCTP. ATP + dCDP <=> ADP + dCTP (R02326, EC 2.7.4.6). Catalysed by nucleoside-diphosphate kinase: ndk.
7. New starting compound: UDP => dUDP. dUDP + Thioredoxin disulfide + H2O <=> Thioredoxin + UDP (R02018, EC 1.17.4.1). Catalysed by ribonucleoside-diphosphate reductase alpha chain: nrdE; ribonucleoside-diphosphate reductase beta chain: nrdF.
8. dUDP => dUTP. ATP + dUDP <=> ADP + dUTP (R02331, EC 2.7.4.6). Catalysed by nucleoside-diphosphate kinase: ndk.

## Purine degradation, xanthine => urea (module M00546, partly present)
1. Xanthine => Urate. Reaction R02103 (K8F61_18170, xdhB), as in step 7 of module M00958.
2. Urate => 5-Hydroxyisourate. Urate + Oxygen + H2O <=> 5-Hydroxyisourate + Hydrogen peroxide (R02106, EC 1.7.3.3). Catalysed by urate oxidase: pucL (K8F61_18255).
3. 5-Hydroxyisourate => 5-Hydroxy-2-oxo-4-ureido-2,5-dihydro-1H-imidazole-5-carboxylate. 5-Hydroxyisourate + H2O <=> 5-Hydroxy-2-oxo-4-ureido-2,5-dihydro-1H-imidazole-5-carboxylate (R06601, EC 3.5.2.17). Catalysed by 5-hydroxyisourate hydrolase: uraH (K8F61_18250).
4. 5-Hydroxy-2-oxo-4-ureido-2,5-dihydro-1H-imidazole-5-carboxylate => (S)-Allantoin. 5-Hydroxy-2-oxo-4-ureido-2,5-dihydro-1H-imidazole-5-carboxylate <=> (S)-Allantoin + CO2 (R06604, EC 4.1.1.97). Catalysed by 2-oxo-4-hydroxy-4-carboxy-5-ureidoimidazoline decarboxylase: uraD (K8F61_18245).
5. (S)-Allantoin <=> Allantoate. (S)-Allantoin + H2O <=> Allantoate (R02425, EC 3.5.2.5). Catalysed by allantoinase: allB (K8F61_18185).
6. Allantoate <=> Urea. Reaction R02422. No gene is listed for this step.

## Guanine ribonucleotide degradation, GMP => Urate (module M00959, partly present)
1. GMP => Guanosine. GMP + H2O <=> Guanosine + Orthophosphate (R01227, EC 3.1.3.5). Catalysed by 5'-nucleotidase: K8F61_17910; 5'-nucleotidase: K8F61_14995.
2. Guanosine <=> Guanine. Guanosine + Orthophosphate <=> Guanine + alpha-D-Ribose 1-phosphate (R02147, EC 2.4.2.1). Catalysed by purine-nucleoside phosphorylase: K8F61_08125.
3. Guanine => Xanthine. Reaction R01676. No gene is listed for this step.
4. Xanthine => Urate. Reaction R02103 (K8F61_18170, xdhB), as in step 7 of module M00958.

## Further reactions
- D-Ribose 5-phosphate => 5-Phospho-alpha-D-ribose 1-diphosphate. ATP + D-Ribose 5-phosphate <=> AMP + 5-Phospho-alpha-D-ribose 1-diphosphate (R01049, EC 2.7.6.1). Catalysed by ribose-phosphate pyrophosphokinase: K8F61_00700.
- 1-(5'-Phosphoribosyl)-5-amino-4-imidazolecarboxamide <=> 5-Amino-4-imidazolecarboxyamide. 1-(5'-Phosphoribosyl)-5-amino-4-imidazolecarboxamide + Diphosphate <=> 5-Amino-4-imidazolecarboxyamide + 5-Phospho-alpha-D-ribose 1-diphosphate (R04378, EC 2.4.2.7). Catalysed by adenine phosphoribosyltransferase: K8F61_11840.
- Adenine => Hypoxanthine. Adenine + H2O <=> Hypoxanthine + Ammonia (R01244, EC 3.5.4.2). Catalysed by adenine deaminase: K8F61_08550; adenine deaminase: K8F61_06765.
- Hypoxanthine => IMP. IMP + Diphosphate <=> Hypoxanthine + 5-Phospho-alpha-D-ribose 1-diphosphate (R01132, EC 2.4.2.8). Catalysed by hypoxanthine phosphoribosyltransferase: hpt (K8F61_10880).
- Adenine <=> Deoxyadenosine. Deoxyadenosine + Orthophosphate <=> Adenine + 2-Deoxy-D-ribose 1-phosphate (R02557, EC 2.4.2.1). Catalysed by purine-nucleoside phosphorylase: K8F61_08125.
- dAMP <=> dADP. ATP + dAMP <=> ADP + dADP (R01547, EC 2.7.4.3). Catalysed by adenylate kinase: K8F61_17655.
- dAMP <=> Deoxyadenosine. dAMP + H2O <=> Deoxyadenosine + Orthophosphate (R02088, EC 3.1.3.5). Catalysed by 5'-nucleotidase: K8F61_17910; 5'-nucleotidase: K8F61_14995.
- Deoxyadenosine => Deoxyinosine. Deoxyadenosine + H2O <=> Deoxyinosine + Ammonia (R02556, EC 3.5.4.4). Catalysed by adenosine deaminase: K8F61_08220.
- Deoxyinosine <=> Hypoxanthine. Deoxyinosine + Orthophosphate <=> Hypoxanthine + 2-Deoxy-D-ribose 1-phosphate (R02748, EC 2.4.2.1). Catalysed by purine-nucleoside phosphorylase: K8F61_08125.
- AMP <=> Adenine. AMP + Diphosphate <=> Adenine + 5-Phospho-alpha-D-ribose 1-diphosphate (R00190, EC 2.4.2.7). Catalysed by adenine phosphoribosyltransferase: K8F61_11840.
- Adenosine <=> Adenine. Adenosine + Orthophosphate <=> Adenine + alpha-D-Ribose 1-phosphate (R01561, EC 2.4.2.1). Catalysed by purine-nucleoside phosphorylase: K8F61_08125.
- Xanthine => Xanthosine 5'-phosphate. Xanthosine 5'-phosphate + Diphosphate <=> Xanthine + 5-Phospho-alpha-D-ribose 1-diphosphate (R02142, EC 2.4.2.8). Catalysed by hypoxanthine phosphoribosyltransferase: hpt.
- Xanthosine 5'-phosphate => Xanthosine. Xanthosine 5'-phosphate + H2O <=> Xanthosine + Orthophosphate (R02719, EC 3.1.3.5). Catalysed by 5'-nucleotidase: K8F61_17910; 5'-nucleotidase: K8F61_14995.
- Xanthosine <=> Xanthine. Xanthosine + Orthophosphate <=> Xanthine + alpha-D-Ribose 1-phosphate (R02297, EC 2.4.2.1). Catalysed by purine-nucleoside phosphorylase: K8F61_08125.
- (S)-Ureidoglycine => (S)-Ureidoglycolate. (S)-Ureidoglycine + H2O <=> (S)-Ureidoglycolate + Ammonia (R05554, EC 3.5.3.26). Catalysed by (S)-ureidoglycine aminohydrolase: K8F61_18215.
- ADP => P1,P4-Bis(5'-adenosyl)tetraphosphate. ADP + ATP <=> Orthophosphate + P1,P4-Bis(5'-adenosyl)tetraphosphate (R00126, EC 2.7.7.53). Catalysed by ATP adenylyltransferase: K8F61_04555.
- 3',5'-Cyclic AMP => AMP. 3',5'-Cyclic AMP + H2O <=> AMP (R00191, EC 3.1.4.53). Catalysed by 3',5'-cyclic-AMP phosphodiesterase: K8F61_07075.
- GMP => IMP. IMP + Ammonia + NADP+ <=> GMP + NADPH + H+ (R01134, EC 1.7.1.7). Catalysed by GMP reductase: K8F61_07670.
- Guanine => GMP. GMP + Diphosphate <=> Guanine + 5-Phospho-alpha-D-ribose 1-diphosphate (R01229, EC 2.4.2.8). Catalysed by hypoxanthine phosphoribosyltransferase: hpt.
- dGTP => dGMP. dGTP + H2O <=> dGMP + Diphosphate (R01855, EC 3.6.1.-). Catalysed by XTP/dITP diphosphohydrolase: rdgB (K8F61_01600).
- dGMP <=> Deoxyguanosine. dGMP + H2O <=> Deoxyguanosine + Orthophosphate (R01968, EC 3.1.3.5). Catalysed by 5'-nucleotidase: K8F61_17910; 5'-nucleotidase: K8F61_14995.
- dGMP <=> dGDP. ATP + dGMP <=> ADP + dGDP (R02090, EC 2.7.4.8). Catalysed by guanylate kinase: gmk.
- N6-Succino-2-amino-2'-deoxyadenylate => dZMP. N6-Succino-2-amino-2'-deoxyadenylate <=> dZMP + Fumarate (R12851, EC 4.3.2.2). Catalysed by adenylosuccinate lyase: purB.
- dZMP => dZDP. dZMP + ATP <=> dZDP + ADP (R12852, EC 2.7.4.8). Catalysed by guanylate kinase: gmk.
- dZDP => dZTP. dZDP + ATP <=> dZTP + ADP (R12853, EC 2.7.4.6). Catalysed by nucleoside-diphosphate kinase: ndk.
- Deoxyguanosine <=> Guanine. Deoxyguanosine + Orthophosphate <=> Guanine + 2-Deoxy-D-ribose 1-phosphate (R01969, EC 2.4.2.1). Catalysed by purine-nucleoside phosphorylase: K8F61_08125.
- dGTP => Deoxyguanosine. dGTP + H2O <=> Deoxyguanosine + Triphosphate (R01856, EC 3.1.5.1). Catalysed by dGTPase: K8F61_03535.
- GTP => Guanosine 3'-diphosphate 5'-triphosphate. ATP + GTP <=> AMP + Guanosine 3'-diphosphate 5'-triphosphate (R00429, EC 2.7.6.5). Catalysed by GTP diphosphokinase / guanosine-3',5'-bis(diphosphate) 3'-diphosphatase: K8F61_04495; GTP pyrophosphokinase: K8F61_11880.
- Guanosine 3'-diphosphate 5'-triphosphate <=> Guanosine 3',5'-bis(diphosphate). Guanosine 3'-diphosphate 5'-triphosphate + H2O <=> Guanosine 3',5'-bis(diphosphate) + Orthophosphate (R03409, EC 3.6.1.11, 3.6.1.40). Catalysed by exopolyphosphatase / guanosine-5'-triphosphate,3'-diphosphate pyrophosphatase: K8F61_17740.
- Guanosine 3',5'-bis(diphosphate) <=> GDP. Guanosine 3',5'-bis(diphosphate) + H2O <=> GDP + Diphosphate (R00336, EC 3.1.7.2). Catalysed by GTP diphosphokinase / guanosine-3',5'-bis(diphosphate) 3'-diphosphatase: K8F61_04495.
- IDP <=> ITP. ATP + IDP <=> ADP + ITP (R00722, EC 2.7.4.6). Catalysed by nucleoside-diphosphate kinase: ndk.
- ITP => IMP. ITP + H2O <=> IMP + Diphosphate (R00720, EC 3.6.1.66). Catalysed by XTP/dITP diphosphohydrolase: rdgB.
- alpha-D-Ribose 1-phosphate <=> D-Ribose 5-phosphate (R01057, EC 5.4.2.2). Catalysed by phosphoglucomutase: pgm (K8F61_16375).
- XTP => Xanthosine 5'-phosphate. XTP + H2O <=> Xanthosine 5'-phosphate + Diphosphate (R02720, EC 3.6.1.66). Catalysed by XTP/dITP diphosphohydrolase: rdgB.
- dIDP <=> dITP. ATP + dIDP <=> ADP + dITP (R03530, EC 2.7.4.6). Catalysed by nucleoside-diphosphate kinase: ndk.
- dITP => 2'-Deoxyinosine 5'-phosphate. dITP + H2O <=> 2'-Deoxyinosine 5'-phosphate + Diphosphate (R03531, EC 3.6.1.66). Catalysed by XTP/dITP diphosphohydrolase: rdgB.
- Sulfate => Adenylyl sulfate. ATP + Sulfate <=> Diphosphate + Adenylyl sulfate (R00529, EC 2.7.7.4). Catalysed by sulfate adenylyltransferase subunit 1: K8F61_14630; sulfate adenylyltransferase subunit 2: K8F61_14635.
- Adenylyl sulfate => P1,P4-Bis(5'-adenosyl)tetraphosphate. Adenylyl sulfate + ATP <=> Sulfate + P1,P4-Bis(5'-adenosyl)tetraphosphate (R01618, EC 2.7.7.53). Catalysed by ATP adenylyltransferase: K8F61_04555.

## Modules complete in this genome
- De novo purine biosynthesis, PRPP + glutamine => IMP (M00048)
- Adenine ribonucleotide biosynthesis, IMP => ADP,ATP (M00049)
- Guanine ribonucleotide biosynthesis, IMP => GDP,GTP (M00050)
- Deoxyribonucleotide biosynthesis, ADP/GDP/CDP/UDP => dATP/dGTP/dCTP/dUTP (M00053)
- PRPP biosynthesis, ribose-5P => PRPP (M00005)
- Adenine ribonucleotide degradation, AMP => Urate (M00958)
